Organism: Eragrostis curvula
Source: MapMan bin assignment (PLAZA 5.0)

Genes assigned to this bin (2):
- EJB05_43982
- EJB05_44062

MapMan bin: Protein modification > lipidation > glycophosphatidylinositol (GPI) anchor addition > GPI pre-assembly > mannosyltransferase-I complex > alpha-1,4-mannosyltransferase component PIG-M
Identifier: 18.3.4.1.3.1
Parent bin: Protein modification > lipidation > glycophosphatidylinositol (GPI) anchor addition > GPI pre-assembly > mannosyltransferase-I complex
